One subsystem of EMBL GEMs Zunongwangia mangrovi DSM 24499, a genome-scale metabolic model of Zunongwangia mangrovi DSM 24499: 12 reactions and 15 genes.
The model file names no subsystems; reactions are grouped by the subsystem or pathway that their identifiers have in BiGG, VMH, KEGG or MetaCyc, so a group may be only a fragment of its pathway.

- L-Aspartate + ATP <-> 4-Phospho-L-aspartate + ADP in the cytosol. Aspartate kinase (EC 2.7.2.4), encoded by WP_092541520.1 or WP_092542232.1.
- L-Aspartate 4-semialdehyde + NADP+ + Phosphate <-> 4-Phospho-L-aspartate + H+ + NADPH in the cytosol. Aspartate-semialdehyde dehydrogenase (EC 1.2.1.11), encoded by WP_092539734.1.
- L-Allo-threonine + NADP+ <-> L-2-Amino-3-oxobutanoate + H+ + NADPH in the cytosol. L-allo-threonine dehydrogenase (EC 1.1.1.381), encoded by WP_092539667.1 or WP_092541524.1.
- L-Homoserine + NADP+ <-> L-Aspartate 4-semialdehyde + H+ + NADPH in the cytosol. Homoserine dehydrogenase (NADPH) (EC 1.1.1.3), encoded by WP_092542232.1.
- L-Aspartate 4-semialdehyde + Pyruvate -> 2,3-Dihydrodipicolinate + H+ + 2 H2O in the cytosol. Dihydrodipicolinate synthase, encoded by WP_092540458.1.
- 2,3-Dihydrodipicolinate + H+ + NADPH -> NADP+ + 2,3,4,5-Tetrahydrodipicolinate in the cytosol. Dihydrodipicolinate reductase (NADPH) (EC 1.3.1.26), encoded by WP_092542494.1.
- H2O + Succinyl-CoA + 2,3,4,5-Tetrahydrodipicolinate -> CoA + N-Succinyl-2-L-amino-6-oxoheptanedioate in the cytosol. Tetrahydrodipicolinate succinylase (EC 2.3.1.117), encoded by WP_092541724.1.
- 2-Oxoglutarate + N-Succinyl-LL-2,6-diaminoheptanedioate <-> L-Glutamate + N-Succinyl-2-L-amino-6-oxoheptanedioate in the cytosol. Succinyldiaminopimelate transaminase (EC 2.6.1.17), encoded by WP_092540408.1.
- H2O + N-Succinyl-LL-2,6-diaminoheptanedioate -> LL-2,6-Diaminoheptanedioate + Succinate in the cytosol. Succinyl-diaminopimelate desuccinylase (EC 3.5.1.18), encoded by WP_092542109.1.
- LL-2,6-Diaminoheptanedioate <-> Meso-2,6-Diaminoheptanedioate in the cytosol. Diaminopimelate epimerase (EC 5.1.1.7), encoded by WP_092543624.1.
- Meso-2,6-Diaminoheptanedioate + H+ -> CO2 + L-Lysine in the cytosol. Diaminopimelate decarboxylase (EC 4.1.1.20), encoded by WP_092540213.1 or WP_092542599.1 or WP_092543813.1.
- H2O + O-Phospho-L-homoserine -> Phosphate + L-Threonine in the cytosol. Threonine synthase (EC 4.2.3.1), encoded by WP_092542236.1.

Genes: WP_092539734.1, WP_092541520.1, WP_092542232.1, WP_092539667.1, WP_092541524.1, WP_092540213.1, WP_092542599.1, WP_092543813.1, WP_092543624.1, WP_092542494.1, WP_092540458.1, WP_092542109.1, WP_092540408.1, WP_092541724.1, WP_092542236.1

Subsystem: Threonine and Lysine Metabolism